Organism: Actinacidiphila rubida. Proteins placed by automatic annotation (unreviewed entries).

Sub-pathway: dUMP from dCTP
Step 1 of 1: dCTP deaminase (dUMP-forming) (EC 3.5.4.30). Genes: dcd (SAMN05216267_102683, A0A1H8PP89)
  dCTP + 2 H2O = dUMP + NH4(+) + diphosphate [RHEA:19205]

Sub-pathway: dUMP from dCTP (dUTP route)
Step 2 of 2: dUTP diphosphatase (EC 3.6.1.23). Genes: dut (SAMN05216267_1004136, A0A1H8FX72)
  dUTP + H2O = dUMP + diphosphate + H(+) [RHEA:10248]

Pathway: dUMP biosynthesis (pyrimidine metabolism) in Actinacidiphila rubida.
